Fbxo10
Organism: Mus musculus (translated from human by orthology)
Evidence: text mining, prediction, high-throughput screens or automatic expansion of pathway diagrams; not curated as such by hand
Identifier: Q7TQF2
Protein name: F-box only protein 10

Text-mined or predicted regulation:
1. Transcription factors without a cited paper, each regulates transcription of Fbxo10: Ctcf, E2f1, Egr1, Mitf [PAZAR, DoRothEA confidence D]